UDP-N-acetyl-alpha-D-glucosamine biosynthesis in Thermostaphylospora chromogena

Class: Nucleotide-sugar biosynthesis. Proteins placed by automatic annotation (unreviewed entries).

Sub-pathway: UDP-N-acetyl-alpha-D-glucosamine from N-acetyl-alpha-D-glucosamine 1-phosphate
Step 1 of 1: UDP-N-acetylglucosamine diphosphorylase (EC 2.7.7.23); glucosamine-1-phosphate N-acetyltransferase (EC 2.3.1.157). Genes: glmU (SAMN04489764_0881, A0A1H1BAV3)
  N-acetyl-alpha-D-glucosamine 1-phosphate + UTP + H(+) = UDP-N-acetyl-alpha-D-glucosamine + diphosphate [RHEA:13509]
  alpha-D-glucosamine 1-phosphate + acetyl-CoA = N-acetyl-alpha-D-glucosamine 1-phosphate + CoA + H(+) [RHEA:13725]
